Pathway: Lysine biosynthesis - Methanobrevibacter smithii
KEGG pathway msi00300
Organism: Methanobrevibacter smithii (Prokaryotes > Archaea > Methanobacteriota > Methanobrevibacter)
Genes are placed on KEGG's reference pathway by orthology. The organism may not use every step.
Class: Metabolism > Amino acid metabolism

## Lysine biosynthesis, DAP aminotransferase pathway, aspartate => lysine (module M00527, complete in this genome)
1) L-Aspartate => 4-Phospho-L-aspartate. ATP + L-Aspartate <=> ADP + 4-Phospho-L-aspartate (R00480, EC 2.7.2.4). Catalysed by aspartate kinase: Msm_0832.
2) 4-Phospho-L-aspartate => L-Aspartate 4-semialdehyde. L-Aspartate 4-semialdehyde + Orthophosphate + NADP+ <=> 4-Phospho-L-aspartate + NADPH + H+ (R02291, EC 1.2.1.11). Catalysed by aspartate-semialdehyde dehydrogenase: Msm_0829.
3) L-Aspartate 4-semialdehyde => (2S,4S)-4-Hydroxy-2,3,4,5-tetrahydrodipicolinate. L-Aspartate 4-semialdehyde + Pyruvate <=> (2S,4S)-4-Hydroxy-2,3,4,5-tetrahydrodipicolinate + H2O (R10147, EC 4.3.3.7). Catalysed by 4-hydroxy-tetrahydrodipicolinate synthase: Msm_0831.
4) (2S,4S)-4-Hydroxy-2,3,4,5-tetrahydrodipicolinate => 2,3,4,5-Tetrahydrodipicolinate. 2,3,4,5-Tetrahydrodipicolinate + NAD+ + H2O <=> (2S,4S)-4-Hydroxy-2,3,4,5-tetrahydrodipicolinate + NADH + H+ (R04198, EC 1.17.1.8). Catalysed by 4-hydroxy-tetrahydrodipicolinate reductase: Msm_0830. Alternatively: 2,3,4,5-Tetrahydrodipicolinate + NADP+ + H2O <=> (2S,4S)-4-Hydroxy-2,3,4,5-tetrahydrodipicolinate + NADPH + H+ (R04199, EC 1.17.1.8). Catalysed by 4-hydroxy-tetrahydrodipicolinate reductase: Msm_0830.
5) 2,3,4,5-Tetrahydrodipicolinate <=> LL-2,6-Diaminoheptanedioate. LL-2,6-Diaminoheptanedioate + 2-Oxoglutarate <=> 2,3,4,5-Tetrahydrodipicolinate + L-Glutamate + H2O (R07613, EC 2.6.1.83). Catalysed by LL-diaminopimelate aminotransferase: Msm_1455.
6) LL-2,6-Diaminoheptanedioate <=> meso-2,6-Diaminoheptanedioate (R02735, EC 5.1.1.7). Catalysed by diaminopimelate epimerase: Msm_1372.
7) meso-2,6-Diaminoheptanedioate => L-Lysine. meso-2,6-Diaminoheptanedioate <=> L-Lysine + CO2 (R00451, EC 4.1.1.20). Catalysed by diaminopimelate decarboxylase: Msm_1371.

## Further reactions
2-Oxoglutarate + Acetyl-CoA => (R)-2-Hydroxybutane-1,2,4-tricarboxylate. Acetyl-CoA + H2O + 2-Oxoglutarate <=> (R)-2-Hydroxybutane-1,2,4-tricarboxylate + CoA (R00271, EC 2.3.3.14). Catalysed by methanogen homocitrate synthase: Msm_0722.
(R)-2-Hydroxybutane-1,2,4-tricarboxylate <=> (Z)-But-1-ene-1,2,4-tricarboxylate. (R)-2-Hydroxybutane-1,2,4-tricarboxylate <=> (Z)-But-1-ene-1,2,4-tricarboxylate + H2O (R03444, EC 4.2.1.114). Catalysed by methanogen homoaconitase large subunit: Msm_0723; methanogen homoaconitase small subunit: Msm_0847.
(Z)-But-1-ene-1,2,4-tricarboxylate <=> Homoisocitrate. Homoisocitrate <=> (Z)-But-1-ene-1,2,4-tricarboxylate + H2O (R04371, EC 4.2.1.114). Catalysed by methanogen homoaconitase large subunit: Msm_0723; methanogen homoaconitase small subunit: Msm_0847.
Homoisocitrate <=> 2-Oxoadipate. Homoisocitrate + NAD+ <=> 2-Oxoadipate + CO2 + NADH + H+ (R01934, EC 1.1.1.87). Catalysed by methanogen homoisocitrate dehydrogenase: Msm_0373.
N-Succinyl-2-L-amino-6-oxoheptanedioate <=> N-Succinyl-LL-2,6-diaminoheptanedioate. N-Succinyl-LL-2,6-diaminoheptanedioate + 2-Oxoglutarate <=> N-Succinyl-2-L-amino-6-oxoheptanedioate + L-Glutamate (R04475, EC 2.6.1.17). Catalysed by acetylornithine/N-succinyldiaminopimelate aminotransferase: Msm_1368.
L-Homoserine <=> L-Aspartate 4-semialdehyde. L-Homoserine + NAD+ <=> L-Aspartate 4-semialdehyde + NADH + H+ (R01773, EC 1.1.1.3). Catalysed by homoserine dehydrogenase: Msm_0154.
L-Homoserine <=> L-Aspartate 4-semialdehyde. L-Homoserine + NADP+ <=> L-Aspartate 4-semialdehyde + NADPH + H+ (R01775, EC 1.1.1.3). Catalysed by homoserine dehydrogenase: Msm_0154.

## Modules complete in this genome
Lysine biosynthesis, DAP aminotransferase pathway, aspartate => lysine (M00527)
2-Oxocarboxylic acid chain extension, 2-oxoglutarate => 2-oxoadipate => 2-oxopimelate => 2-oxosuberate (M00608)
